Path2Models BMID000000142512: Glycosylphosphatidylinositol(GPI)-anchor biosynthesis
Organism: Cucumis sativus
8 reactions and 21 genes.
The model assigns no subsystems; reactions are grouped by the KEGG pathway of their KEGG reaction, so a group may be only a fragment of its pathway. Arrows are two-way because the pipeline did not curate directions.

1. R05916_c (MNXR59963_i), EC 2.4.1.198
   UDP + MNXM9315 <=> UDP-N-acetyl-alpha-D-glucosamine(2-) + a 1-phosphatidyl-1D-myo-inositol  (intracellular)
   Genes: LOC101208659 or 101227751 or LOC101216602 or LOC101204909 or LOC101204797 or LOC101221254 or 101226545 or LOC101217614

2. MNXR16366_i, EC 3.5.1.89
   H2O + MNXM9315 <=> acetate + MNXM7902  (intracellular)
   Genes: LOC101217265

3. R05918_c (MNXR16367_i), EC 2.3.-.-
   CoA + MNXM9282 <=> MNXM7902 + palmitoyl-CoA  (intracellular)
   Genes: LOC101206318

4. MNXR59966_i, EC 2.7.-.-
   sn-glycero-3-phosphoethanolamine zwitterion + MNXM9331 <=> MNXM13363 + 1,2-diacyl-sn-glycerol  (intracellular)
   Genes: LOC101208644

5. MNXR60657_i
   sn-glycero-3-phosphoethanolamine zwitterion + MNXM7903 <=> MNXM13348 + 1,2-diacyl-sn-glycerol  (intracellular)
   Genes: LOC101215904 or 101227048 or LOC101216463

6. R05919_c (MNXR36236_i)
   Dolichyl phosphate + MNXM9293 <=> Dolichyl phosphate D-mannose + MNXM9282  (intracellular)
   Genes: LOC105434416 or LOC101213770 or 101226118

7. R05922_c (MNXR36238_i), EC 2.4.1.-
   Dolichyl phosphate D-mannose + MNXM9301 <=> MNXM7903 + Dolichyl phosphate  (intracellular)
   Genes: LOC101211111 or 101230904

8. MNXR36237_i, EC 2.4.1.-
   Dolichyl phosphate + MNXM9301 <=> Dolichyl phosphate D-mannose + MNXM9300  (intracellular)
   Genes: LOC101215474 or 101227349